Organism: Blastococcus saxobsidens DD2. Proteins placed by automatic annotation (unreviewed entries).

Member: purine-nucleoside phosphorylase (EC 2.4.2.1). Genes: punA (BLASA_4177, H6RLS4)
  a purine 2'-deoxy-D-ribonucleoside + phosphate = a purine nucleobase + 2-deoxy-alpha-D-ribose 1-phosphate [RHEA:36431]

Pathway: purine nucleoside salvage (purine metabolism) in Blastococcus saxobsidens DD2.
